D-glucarate degradation in Roseateles toxinivorans

Class: Carbohydrate acid metabolism. Proteins placed by automatic annotation (unreviewed entries).

Sub-pathway: 2,5-dioxopentanoate from D-glucarate
Step 1 of 2: glucarate dehydratase (EC 4.2.1.40). Genes: DES47_10126 (A0A4R6QQY2)
  D-glucarate = 5-dehydro-4-deoxy-D-glucarate + H2O [RHEA:14573]
Step 2 of 2: 5-dehydro-4-deoxyglucarate dehydratase (EC 4.2.1.41). Genes: DES47_10127 (A0A4R6QRP7)
  5-dehydro-4-deoxy-D-glucarate + H(+) = 2,5-dioxopentanoate + CO2 + H2O [RHEA:24608]
